Glycogen biosynthesis in Actinorugispora endophytica

Class: Glycan biosynthesis. Proteins placed by automatic annotation (unreviewed entries).

Member: maltokinase (EC 2.7.1.175). Genes: EV190_10347 (A0A4V3D8X2)
  D-maltose + ATP = alpha-maltose 1-phosphate + ADP + H(+) [RHEA:31915]
Other members. Genes: glgB (EV190_10346, A0A4R6V471)
